A KEGG organism pathway
Organism: Ottowia testudinis (Prokaryotes > Bacteria > Betaproteobacteria > Ottowia)
The steps and any description are KEGG's general ones. This genome's genes are matched to them by orthology.

[Reactions]
* di-trans,poly-cis-Undecaprenyl diphosphate => di-trans,poly-cis-Undecaprenyl phosphate. di-trans,poly-cis-Undecaprenyl diphosphate + H2O <=> di-trans,poly-cis-Undecaprenyl phosphate + Orthophosphate (R05627, EC 3.6.1.27). Catalysed by undecaprenyl-diphosphatase: J1M35_12365; undecaprenyl-diphosphatase: J1M35_01545.

Name of this pathway: Teichoic acid biosynthesis - Ottowia testudinis
KEGG pathway otd00552
Class: Metabolism > Glycan biosynthesis and metabolism
